A KEGG organism pathway
Organism: Oreochromis aureus (blue tilapia) (Eukaryotes > Animals > Fishes > other Teleostei)
The steps and any description are KEGG's general ones. This genome's genes are matched to them by orthology.

[Reactions]
* 2-trans,6-trans-Farnesal => Farnesoic acid. 2-trans,6-trans-Farnesal + NAD+ + H2O <=> Farnesoic acid + NADH + H+ (R08146, EC 1.2.1.3). Catalysed by aldehyde dehydrogenase (NAD+): 116311445, 116311456, aldh3a2b (116317279), 116318447, aldh16a1 (116324345).
* Cholesterol => 7-Dehydrocholesterol. Cholesterol + Oxygen + NADH + H+ <=> 7-Dehydrocholesterol + NAD+ + 2 H2O (R11007, EC 1.14.19.21). Catalysed by cholesterol 7-desaturase: zgc:92275 (116319597).
* Cholesterol => 7-Dehydrocholesterol. Cholesterol + Oxygen + NADPH + H+ <=> 7-Dehydrocholesterol + NADP+ + 2 H2O (R11008, EC 1.14.19.21). Catalysed by cholesterol 7-desaturase: zgc:92275.

Name of this pathway: Insect hormone biosynthesis - Oreochromis aureus (blue tilapia)
KEGG pathway oau00981
Class: Metabolism > Metabolism of terpenoids and polyketides
